L-histidine biosynthesis in Morella rubra

Class: Amino-acid biosynthesis. Proteins placed by automatic annotation (unreviewed entries).

Sub-pathway: L-histidine from 5-phospho-alpha-D-ribose 1-diphosphate
Step 1 of 9: ATP phosphoribosyltransferase (EC 2.4.2.17). Genes: CJ030_MR7G011417 (A0A6A1V4F1)
  1-(5-phospho-beta-D-ribosyl)-ATP + diphosphate = 5-phospho-alpha-D-ribose 1-diphosphate + ATP [RHEA:18473]
Step 3 of 9: phosphoribosyl-AMP cyclohydrolase (EC 3.5.4.19); phosphoribosyl-ATP diphosphatase (EC 3.6.1.31). Genes: CJ030_MR0G001901 (A0A6A1UN79)
  1-(5-phospho-beta-D-ribosyl)-5'-AMP + H2O = 1-(5-phospho-beta-D-ribosyl)-5-[(5-phospho-beta-D-ribosylamino)methylideneamino]imidazole-4-carboxamide [RHEA:20049]
  1-(5-phospho-beta-D-ribosyl)-ATP + H2O = 1-(5-phospho-beta-D-ribosyl)-5'-AMP + diphosphate + H(+) [RHEA:22828]
Step 6 of 9: imidazoleglycerol-phosphate dehydratase (EC 4.2.1.19). Genes: CJ030_MR5G000424 (A0A6A1VN13)
  D-erythro-1-(imidazol-4-yl)glycerol 3-phosphate = 3-(imidazol-4-yl)-2-oxopropyl phosphate + H2O [RHEA:11040]
Step 8 of 9: histidinol-phosphatase (EC 3.1.3.15). Genes: CJ030_MR7G011635 (A0A6A1V3L3)
  L-histidinol phosphate + H2O = L-histidinol + phosphate [RHEA:14465]
Step 9 of 9: histidinol dehydrogenase (EC 1.1.1.23). Genes: CJ030_MR2G018636 (A0A6A1WGS4)
  L-histidinol + 2 NAD(+) + H2O = L-histidine + 2 NADH + 3 H(+) [RHEA:20641]

Not placed at a step:
Other members. Genes: CJ030_MR2G004942 (A0A6A1WE16)
